N-acetylneuraminate degradation in Anaerocolumna xylanovorans DSM 12503

Class: Amino-sugar metabolism. Proteins placed by automatic annotation (unreviewed entries).

Sub-pathway: D-fructose 6-phosphate from N-acetylneuraminate
Step 3 of 5: N-acylglucosamine-6-phosphate 2-epimerase (EC 5.1.3.9). Genes: nanE (SAMN02745217_00078, A0A1M7XWC9)
  an N-acyl-D-glucosamine 6-phosphate = an N-acyl-D-mannosamine 6-phosphate [RHEA:23932]
Step 5 of 5: glucosamine-6-phosphate deaminase (EC 3.5.99.6). Genes: nagB (SAMN02745217_00742, A0A1M7XZY8)
  alpha-D-glucosamine 6-phosphate + H2O = beta-D-fructose 6-phosphate + NH4(+) [RHEA:12172]
